Organism: Sequoiadendron giganteum
Source: MapMan bin assignment (PLAZA 5.0)

Genes assigned to this bin (1):
- SEGI_37038

MapMan bin: Chromatin organisation > organelle machinery > plastid nucleoid-associated activities > regulatory protein (TCP34)
Identifier: 12.6.2.2
Parent bin: Chromatin organisation > organelle machinery > plastid nucleoid-associated activities
